Organism: Asparagus officinalis
Source: MapMan bin assignment (PLAZA 5.0)

Subunit A (1):
evm.TU.AsparagusV1_10.1698.V1.1

Subunit B (1):
evm.TU.AsparagusV1_03.388.V1.1

Subunit C (1):
evm.TU.AsparagusV1_06.104.V1.1

MapMan bin: Cell cycle organisation > DNA replication > maturation > ribonuclease H2 complex
Identifier: 13.2.4.1
Parent bin: Cell cycle organisation > DNA replication > maturation
Child terms with annotated genes: Cell cycle organisation > DNA replication > maturation > ribonuclease H2 complex > subunit A (1); Cell cycle organisation > DNA replication > maturation > ribonuclease H2 complex > subunit B (1); Cell cycle organisation > DNA replication > maturation > ribonuclease H2 complex > subunit C (1)
